Fatty acid biosynthesis - Actinomyces naeslundii
KEGG pathway ane00061
Organism: Actinomyces naeslundii (Prokaryotes > Bacteria > Actinomycetota > Actinomyces)
Derived from the reference map by orthology, which does not show that the pathway is active here.
Class: Metabolism > Lipid metabolism

[Fatty acid biosynthesis, elongation (module M00083, complete in this genome)]
Step 1: Acetyl-[acyl-carrier protein] + Malonyl-[acyl-carrier protein] => Acetoacetyl-[acp]. Acetyl-[acyl-carrier protein] + Malonyl-[acyl-carrier protein] <=> Acetoacetyl-[acp] + CO2 + Acyl-carrier protein (R04355, EC 2.3.1.179, 2.3.1.-). Catalysed by 3-oxoacyl-[acyl-carrier-protein] synthase II: ATCC27039_11060; fatty acid synthase, bacteria type: fas (ATCC27039_09690).
Step 2: Acetoacetyl-[acp] <=> (3R)-3-Hydroxybutanoyl-[acyl-carrier protein]. (3R)-3-Hydroxybutanoyl-[acyl-carrier protein] + NADP+ <=> Acetoacetyl-[acp] + NADPH + H+ (R04533, EC 1.1.1.100, 2.3.1.-). Catalysed by 3-oxoacyl-[acyl-carrier protein] reductase: ATCC27039_07590, fabG (ATCC27039_20330); fatty acid synthase, bacteria type: fas.
Step 3: (3R)-3-Hydroxybutanoyl-[acyl-carrier protein] <=> But-2-enoyl-[acyl-carrier protein]. (3R)-3-Hydroxybutanoyl-[acyl-carrier protein] <=> But-2-enoyl-[acyl-carrier protein] + H2O (R04428, EC 2.3.1.-). Catalysed by fatty acid synthase, bacteria type: fas.
Step 4: But-2-enoyl-[acyl-carrier protein] <=> Butyryl-[acp]. Butyryl-[acp] + NAD+ <=> But-2-enoyl-[acyl-carrier protein] + NADH + H+ (R04429, EC 2.3.1.-). Catalysed by fatty acid synthase, bacteria type: fas.
Step 5: Butyryl-[acp] + Malonyl-[acyl-carrier protein] => 3-Oxohexanoyl-[acp]. Butyryl-[acp] + Malonyl-[acyl-carrier protein] <=> 3-Oxohexanoyl-[acp] + CO2 + Acyl-carrier protein (R04952, EC 2.3.1.179, 2.3.1.-). Catalysed by 3-oxoacyl-[acyl-carrier-protein] synthase II: ATCC27039_11060; fatty acid synthase, bacteria type: fas.
Step 6: 3-Oxohexanoyl-[acp] <=> (3R)-3-Hydroxyhexanoyl-[acyl-carrier protein]. (3R)-3-Hydroxyhexanoyl-[acyl-carrier protein] + NADP+ <=> 3-Oxohexanoyl-[acp] + NADPH + H+ (R04953, EC 1.1.1.100, 2.3.1.-). Catalysed by 3-oxoacyl-[acyl-carrier protein] reductase: ATCC27039_07590, fabG; fatty acid synthase, bacteria type: fas.
Step 7: (3R)-3-Hydroxyhexanoyl-[acyl-carrier protein] <=> trans-Hex-2-enoyl-[acp]. (3R)-3-Hydroxyhexanoyl-[acyl-carrier protein] <=> trans-Hex-2-enoyl-[acp] + H2O (R04954, EC 2.3.1.-). Catalysed by fatty acid synthase, bacteria type: fas.
Step 8: trans-Hex-2-enoyl-[acp] <=> Hexanoyl-[acp]. Hexanoyl-[acp] + NAD+ <=> trans-Hex-2-enoyl-[acp] + NADH + H+ (R04955, EC 2.3.1.-). Catalysed by fatty acid synthase, bacteria type: fas.
Step 9: Hexanoyl-[acp] + Malonyl-[acyl-carrier protein] => 3-Oxooctanoyl-[acp]. Hexanoyl-[acp] + Malonyl-[acyl-carrier protein] <=> 3-Oxooctanoyl-[acp] + CO2 + Acyl-carrier protein (R04957, EC 2.3.1.179, 2.3.1.-). Catalysed by 3-oxoacyl-[acyl-carrier-protein] synthase II: ATCC27039_11060; fatty acid synthase, bacteria type: fas.
Step 10: 3-Oxooctanoyl-[acp] <=> (3R)-3-Hydroxyoctanoyl-[acyl-carrier protein]. (3R)-3-Hydroxyoctanoyl-[acyl-carrier protein] + NADP+ <=> 3-Oxooctanoyl-[acp] + NADPH + H+ (R04536, EC 1.1.1.100, 2.3.1.-). Catalysed by 3-oxoacyl-[acyl-carrier protein] reductase: ATCC27039_07590, fabG; fatty acid synthase, bacteria type: fas.
Step 11: (3R)-3-Hydroxyoctanoyl-[acyl-carrier protein] <=> trans-Oct-2-enoyl-[acp]. (3R)-3-Hydroxyoctanoyl-[acyl-carrier protein] <=> trans-Oct-2-enoyl-[acp] + H2O (R04537, EC 2.3.1.-). Catalysed by fatty acid synthase, bacteria type: fas.
Step 12: trans-Oct-2-enoyl-[acp] <=> Octanoyl-[acp]. Octanoyl-[acp] + NAD+ <=> trans-Oct-2-enoyl-[acp] + NADH + H+ (R04958, EC 2.3.1.-). Catalysed by fatty acid synthase, bacteria type: fas.
Step 13: Octanoyl-[acp] + Malonyl-[acyl-carrier protein] => 3-Oxodecanoyl-[acp]. Octanoyl-[acp] + Malonyl-[acyl-carrier protein] <=> 3-Oxodecanoyl-[acp] + CO2 + Acyl-carrier protein (R04960, EC 2.3.1.179, 2.3.1.-). Catalysed by 3-oxoacyl-[acyl-carrier-protein] synthase II: ATCC27039_11060; fatty acid synthase, bacteria type: fas.
Step 14: 3-Oxodecanoyl-[acp] <=> (3R)-3-Hydroxydecanoyl-[acyl-carrier protein]. (3R)-3-Hydroxydecanoyl-[acyl-carrier protein] + NADP+ <=> 3-Oxodecanoyl-[acp] + NADPH (R04534, EC 1.1.1.100, 2.3.1.-). Catalysed by 3-oxoacyl-[acyl-carrier protein] reductase: ATCC27039_07590, fabG; fatty acid synthase, bacteria type: fas.
Step 15: (3R)-3-Hydroxydecanoyl-[acyl-carrier protein] <=> trans-Dec-2-enoyl-[acp]. (3R)-3-Hydroxydecanoyl-[acyl-carrier protein] <=> trans-Dec-2-enoyl-[acp] + H2O (R04535, EC 2.3.1.-). Catalysed by fatty acid synthase, bacteria type: fas.
Step 16: trans-Dec-2-enoyl-[acp] <=> Decanoyl-[acp]. Decanoyl-[acp] + NAD+ <=> trans-Dec-2-enoyl-[acp] + NADH + H+ (R04961, EC 2.3.1.-). Catalysed by fatty acid synthase, bacteria type: fas.
Step 17: Decanoyl-[acp] + Malonyl-[acyl-carrier protein] => 3-Oxododecanoyl-[acp]. Decanoyl-[acp] + Malonyl-[acyl-carrier protein] <=> 3-Oxododecanoyl-[acp] + CO2 + Acyl-carrier protein (R04963, EC 2.3.1.179, 2.3.1.-). Catalysed by 3-oxoacyl-[acyl-carrier-protein] synthase II: ATCC27039_11060; fatty acid synthase, bacteria type: fas.
Step 18: 3-Oxododecanoyl-[acp] <=> (3R)-3-Hydroxydodecanoyl-[acyl-carrier protein]. (3R)-3-Hydroxydodecanoyl-[acyl-carrier protein] + NADP+ <=> 3-Oxododecanoyl-[acp] + NADPH + H+ (R04964, EC 1.1.1.100, 2.3.1.-). Catalysed by 3-oxoacyl-[acyl-carrier protein] reductase: ATCC27039_07590, fabG; fatty acid synthase, bacteria type: fas.
Step 19: (3R)-3-Hydroxydodecanoyl-[acyl-carrier protein] <=> trans-Dodec-2-enoyl-[acp]. (3R)-3-Hydroxydodecanoyl-[acyl-carrier protein] <=> trans-Dodec-2-enoyl-[acp] + H2O (R04965, EC 2.3.1.-). Catalysed by fatty acid synthase, bacteria type: fas.
Step 20: trans-Dodec-2-enoyl-[acp] <=> Dodecanoyl-[acyl-carrier protein]. Dodecanoyl-[acyl-carrier protein] + NAD+ <=> trans-Dodec-2-enoyl-[acp] + NADH + H+ (R04724, EC 2.3.1.-). Catalysed by fatty acid synthase, bacteria type: fas.
Step 21: Dodecanoyl-[acyl-carrier protein] + Malonyl-[acyl-carrier protein] => 3-Oxotetradecanoyl-[acp]. Dodecanoyl-[acyl-carrier protein] + Malonyl-[acyl-carrier protein] <=> 3-Oxotetradecanoyl-[acp] + CO2 + Acyl-carrier protein (R04726, EC 2.3.1.179, 2.3.1.-). Catalysed by 3-oxoacyl-[acyl-carrier-protein] synthase II: ATCC27039_11060; fatty acid synthase, bacteria type: fas.
Step 22: 3-Oxotetradecanoyl-[acp] <=> (3R)-3-Hydroxytetradecanoyl-[acyl-carrier protein]. (3R)-3-Hydroxytetradecanoyl-[acyl-carrier protein] + NADP+ <=> 3-Oxotetradecanoyl-[acp] + NADPH + H+ (R04566, EC 1.1.1.100, 2.3.1.-). Catalysed by 3-oxoacyl-[acyl-carrier protein] reductase: ATCC27039_07590, fabG; fatty acid synthase, bacteria type: fas.
Step 23: (3R)-3-Hydroxytetradecanoyl-[acyl-carrier protein] <=> trans-Tetradec-2-enoyl-[acp]. (3R)-3-Hydroxytetradecanoyl-[acyl-carrier protein] <=> trans-Tetradec-2-enoyl-[acp] + H2O (R04568, EC 2.3.1.-). Catalysed by fatty acid synthase, bacteria type: fas.
Step 24: trans-Tetradec-2-enoyl-[acp] <=> Tetradecanoyl-[acp]. Tetradecanoyl-[acp] + NAD+ <=> trans-Tetradec-2-enoyl-[acp] + NADH + H+ (R04966, EC 2.3.1.-). Catalysed by fatty acid synthase, bacteria type: fas.
Step 25: Tetradecanoyl-[acp] + Malonyl-[acyl-carrier protein] => 3-Oxohexadecanoyl-[acp]. Tetradecanoyl-[acp] + Malonyl-[acyl-carrier protein] <=> 3-Oxohexadecanoyl-[acp] + CO2 + Acyl-carrier protein (R04968, EC 2.3.1.179, 2.3.1.-). Catalysed by 3-oxoacyl-[acyl-carrier-protein] synthase II: ATCC27039_11060; fatty acid synthase, bacteria type: fas.
Step 26: 3-Oxohexadecanoyl-[acp] <=> (3R)-3-Hydroxypalmitoyl-[acyl-carrier protein]. (3R)-3-Hydroxypalmitoyl-[acyl-carrier protein] + NADP+ <=> 3-Oxohexadecanoyl-[acp] + NADPH + H+ (R04543, EC 1.1.1.100, 2.3.1.-). Catalysed by 3-oxoacyl-[acyl-carrier protein] reductase: ATCC27039_07590, fabG; fatty acid synthase, bacteria type: fas.
Step 27: (3R)-3-Hydroxypalmitoyl-[acyl-carrier protein] <=> trans-Hexadec-2-enoyl-[acp]. (3R)-3-Hydroxypalmitoyl-[acyl-carrier protein] <=> trans-Hexadec-2-enoyl-[acp] + H2O (R04544, EC 2.3.1.-). Catalysed by fatty acid synthase, bacteria type: fas.
Step 28: trans-Hexadec-2-enoyl-[acp] <=> Hexadecanoyl-[acp]. Hexadecanoyl-[acp] + NAD+ <=> trans-Hexadec-2-enoyl-[acp] + NADH + H+ (R04969, EC 2.3.1.-). Catalysed by fatty acid synthase, bacteria type: fas.

[Fatty acid biosynthesis, initiation (module M00082, partly present)]
Step 1: Acetyl-CoA <=> Malonyl-CoA. ATP + Acetyl-CoA + HCO3- <=> ADP + Orthophosphate + Malonyl-CoA (R00742, EC 6.4.1.2). Catalysed by acetyl-CoA/propionyl-CoA/long-chain acyl-CoA carboxylase, biotin carboxylase, biotin carboxyl carrier protein: bccA (ATCC27039_09710).
Step 2: Malonyl-CoA => Malonyl-[acyl-carrier protein]. Malonyl-CoA + Acyl-carrier protein <=> CoA + Malonyl-[acyl-carrier protein] (R01626, EC 2.3.1.-). Catalysed by fatty acid synthase, bacteria type: fas.
Step 3: From the substrate of step 1: Acetyl-CoA => Acetyl-[acyl-carrier protein]. Acetyl-CoA + Acyl-carrier protein <=> CoA + Acetyl-[acyl-carrier protein] (R01624, EC 2.3.1.-). Catalysed by fatty acid synthase, bacteria type: fas.
Step 4: Acetyl-[acyl-carrier protein] + Malonyl-[acyl-carrier protein] => Acetoacetyl-[acp]. Reaction R04355 (ATCC27039_11060, fas), as in step 1 of module M00083.

[Further reactions]
* Hexadecanoic acid => Palmitoyl-CoA. ATP + Hexadecanoic acid + CoA <=> AMP + Palmitoyl-CoA + Diphosphate (R01280, EC 6.2.1.3). Catalysed by long-chain-fatty-acid---CoA ligase: ATCC27039_12480, ATCC27039_12490, ATCC27039_13820, ATCC27039_13830.
* Acyl-[acyl-carrier protein] + Malonyl-[acyl-carrier protein] => 3-Oxoacyl-[acyl-carrier protein]. Acyl-[acyl-carrier protein] + Malonyl-[acyl-carrier protein] <=> 3-Oxoacyl-[acyl-carrier protein] + CO2 + Acyl-carrier protein (R02768, EC 2.3.1.179). Catalysed by 3-oxoacyl-[acyl-carrier-protein] synthase II: ATCC27039_11060.
* 3-Oxoacyl-[acyl-carrier protein] <=> (3R)-3-Hydroxyacyl-[acyl-carrier protein]. (3R)-3-Hydroxyacyl-[acyl-carrier protein] + NADP+ <=> 3-Oxoacyl-[acyl-carrier protein] + NADPH + H+ (R02767, EC 1.1.1.100). Catalysed by 3-oxoacyl-[acyl-carrier protein] reductase: ATCC27039_07590, fabG.
* Hexadecanoyl-[acp] + Malonyl-[acyl-carrier protein] => 3-Oxostearoyl-[acp]. Hexadecanoyl-[acp] + Malonyl-[acyl-carrier protein] <=> 3-Oxostearoyl-[acp] + Acyl-carrier protein + CO2 (R07762, EC 2.3.1.179, 2.3.1.-). Catalysed by 3-oxoacyl-[acyl-carrier-protein] synthase II: ATCC27039_11060; fatty acid synthase, bacteria type: fas.
* 3-Oxostearoyl-[acp] <=> (3R)-3-Hydroxyoctadecanoyl-[acyl-carrier protein]. 3-Oxostearoyl-[acp] + NADPH + H+ <=> (3R)-3-Hydroxyoctadecanoyl-[acyl-carrier protein] + NADP+ (R07763, EC 1.1.1.100, 2.3.1.-). Catalysed by 3-oxoacyl-[acyl-carrier protein] reductase: ATCC27039_07590, fabG; fatty acid synthase, bacteria type: fas.
* (3R)-3-Hydroxyoctadecanoyl-[acyl-carrier protein] <=> (2E)-Octadecenoyl-[acp]. (3R)-3-Hydroxyoctadecanoyl-[acyl-carrier protein] <=> (2E)-Octadecenoyl-[acp] + H2O (R07764, EC 2.3.1.-). Catalysed by fatty acid synthase, bacteria type: fas.
* (2E)-Octadecenoyl-[acp] <=> Octadecanoyl-[acyl-carrier protein]. (2E)-Octadecenoyl-[acp] + NADH + H+ <=> Octadecanoyl-[acyl-carrier protein] + NAD+ (R07765, EC 2.3.1.-). Catalysed by fatty acid synthase, bacteria type: fas.
* Hexadecanoyl-[acp] => Palmitoyl-CoA. Hexadecanoyl-[acp] + CoA <=> Palmitoyl-CoA + Acyl-carrier protein (R10700, EC 2.3.1.-). Catalysed by fatty acid synthase, bacteria type: fas.
* Long-chain fatty acid => Long-chain acyl-CoA. ATP + Long-chain fatty acid + CoA <=> AMP + Diphosphate + Long-chain acyl-CoA (R00390, EC 6.2.1.3). Catalysed by long-chain-fatty-acid---CoA ligase: ATCC27039_12480, ATCC27039_12490, ATCC27039_13820, ATCC27039_13830.
* Malonyl-CoA + Acetyl-CoA => Long-chain acyl-CoA. Acetyl-CoA + n Malonyl-CoA + n NADPH + n NADH + 2n H+ <=> Long-chain acyl-CoA + n CoA + n CO2 + n NADP+ + n NAD+ + n H2O (R12328, EC 2.3.1.-). Catalysed by fatty acid synthase, bacteria type: fas.

[Other genes on the map]
* ATCC27039_11050: hypothetical protein [K02078]

[Modules complete in this genome]
* beta-Oxidation, acyl-CoA synthesis (M00086)
* Fatty acid biosynthesis, elongation (M00083)
